MapMan bin: Multi-process regulation > calcium-dependent signalling > calcium sensor and kinase (CPK)
Species: Oryza brachyantha
Database: MapMan bin assignment (PLAZA 5.0)
Identifier: 27.7.4
Parent bin: Multi-process regulation > calcium-dependent signalling

Genes assigned to this bin (28):
LOC102699387, LOC102700062, LOC102703047, LOC102703758, LOC102705871, LOC102708351, LOC102713434, LOC102713507, LOC102714233, LOC102716366, LOC102716656, LOC102718407, LOC102718965, LOC102720080, OB02G12010, OB02G45320, OB03G37200, OB03G43690, OB03G43730, OB04G29940, OB05G27250, OB05G28700, OB07G12880, OB08G28890, OB09G22900,
OB11G11920, OB12G16160, OB12G20320
